Sphingolipid metabolism - Brachyspira hyodysenteriae ATCC 27164
KEGG pathway bhd00600
Organism: Brachyspira hyodysenteriae ATCC 27164 (Prokaryotes > Bacteria > Spirochaetota > Brachyspira)
Projected from a reference pathway through KEGG orthologs, so not all of it need apply to this organism.
Class: Metabolism > Lipid metabolism

Reactions
  Sulfatide => Galactosylceramide. Sulfatide + H2O <=> Galactosylceramide + Sulfate (R04856, EC 3.1.6.1). Catalysed by arylsulfatase: BHYOB78_01035.
  Lactosylceramide => Glucosylceramide. Lactosylceramide + H2O <=> Glucosylceramide + D-Galactose (R03355, EC 3.2.1.23). Catalysed by beta-galactosidase: BHYOB78_04170.
